AMP biosynthesis via salvage pathway in Catellatospora bangladeshensis

Class: Purine metabolism. Proteins placed by automatic annotation (unreviewed entries).

Sub-pathway: AMP from ADP
Step 1 of 1: adenylate kinase (EC 2.7.4.3). Genes: adk_1 (Cba03nite_07020, A0A8J3JIS7), adk_2 (Cba03nite_31080, A0A8J3JR86)
  AMP + ATP = 2 ADP [RHEA:12973]

Sub-pathway: AMP from adenine
Step 1 of 1: adenine phosphoribosyltransferase (EC 2.4.2.7). Genes: apt (Cba03nite_52680, A0A8J3JVM1)
  AMP + diphosphate = 5-phospho-alpha-D-ribose 1-diphosphate + adenine [RHEA:16609]
